# Xylene degradation - Planococcus rifietoensis
KEGG pathway prt00622
Organism: Planococcus rifietoensis (Prokaryotes > Bacteria > Bacilli > Planococcus)
The steps and any description are KEGG's general ones. This genome's genes are matched to them by orthology.
Class: Metabolism > Xenobiotics biodegradation and metabolism

Reactions:
2-Hydroxy-2,4-pentadienoate => 4-Hydroxy-2-oxopentanoate. 2-Hydroxy-2,4-pentadienoate + H2O <=> 4-Hydroxy-2-oxopentanoate (R02601, EC 4.2.1.80). Catalysed by 2-keto-4-pentenoate hydratase: AUC31_08375.
4-Methylcatechol => 2-Hydroxy-5-methyl-cis,cis-muconic semialdehyde. 4-Methylcatechol + Oxygen <=> 2-Hydroxy-5-methyl-cis,cis-muconic semialdehyde (R05295, EC 1.13.11.2). Catalysed by catechol 2,3-dioxygenase: AUC31_08245.
2-Hydroxy-5-methyl-cis,cis-muconate <=> 2-Oxo-5-methyl-cis-muconate (R05389, EC 5.3.2.6). Catalysed by 4-oxalocrotonate tautomerase: AUC31_13870.
2,3-Dihydroxytoluene => 2-Hydroxy-6-keto-2,4-heptadienoate. 2,3-Dihydroxytoluene + Oxygen <=> 2-Hydroxy-6-keto-2,4-heptadienoate (R04089, EC 1.13.11.2). Catalysed by catechol 2,3-dioxygenase: AUC31_08245.
